L-kynurenine degradation in Candidatus Entotheonella gemina

Class: Amino-acid degradation. Proteins placed by automatic annotation (unreviewed entries).

Sub-pathway: L-alanine and anthranilate from L-kynurenine
Step 1 of 1: kynureninase (EC 3.7.1.3). Genes: kynU (ETSY2_32290, W4M0J8)
  L-kynurenine + H2O = anthranilate + L-alanine + H(+) [RHEA:16813]
  3-hydroxy-L-kynurenine + H2O = 3-hydroxyanthranilate + L-alanine + H(+) [RHEA:25143]
